Organism: Manihot esculenta
Source: MapMan bin assignment (MapMan store resource 540)

Genes assigned to this bin (9):
LOC110600085 LOC110601838 LOC110617300 LOC110615213 LOC110604388 LOC110617992 LOC110602310 LOC110601205 LOC110625044

MapMan bin: Solute transport > carrier-mediated transport > anion channel / anion:proton antiporter (CLC)
Identifier: 24.2.15
Parent bin: Solute transport > carrier-mediated transport
